Histidine metabolism in Pseudomonas brassicacearum (strain NFM421)
Subsystem of Path2Models BMID000000140817, a genome-scale metabolic model of Pseudomonas brassicacearum (strain NFM421). It holds 17 reactions and 24 genes.
The model assigns no subsystems; reactions are grouped by the KEGG pathway of their KEGG reaction, so a group may be only a fragment of its pathway. Arrows are two-way because the pipeline did not curate directions.

1. 4-imidazolone-5-propanoate amidohydrolase, EC 3.5.2.7
   H(+) + H2O + 4-Imidazolone-5-propanoate <=> H(+) + N-formimidoyl-L-glutamate(1-)  (intracellular)
   Genes: PSEBR_a385

2. N-Formimino-L-glutamate iminohydrolase, EC 3.5.3.13
   H2O + N-formimidoyl-L-glutamate(1-) <=> N-formyl-L-glutamate(2-) + NH4(+)  (intracellular)
   Genes: PSEBR_a375

3. L-histidine ammonia-lyase (urocanate-forming), EC 4.3.1.3
   NH4(+) + trans-urocanate <=> L-histidine zwitterion  (intracellular)
   Genes: PSEBR_a383 or PSEBR_a384 or PSEBR_a451

4. L-histidinal:NAD+ oxidoreductase, EC 1.1.1.23
   H2O + L-histidinal + NAD(+) <=> 2 H(+) + NADH(2-) + L-histidine zwitterion  (intracellular)
   Genes: PSEBR_a860

5. Imidazole acetaldehyde:NAD+ oxidoreductase, EC 1.2.1.3
   2 H(+) + NADH(2-) + imidazole-4-acetate <=> imidazole-4-acetaldehyde + H2O + NAD(+)  (intracellular)
   Genes: PSEBR_a3647 or PSEBR_a568 or PSEBR_a818

6. L-Histidinol:NAD+ oxidoreductase, EC 1.1.1.23
   H(+) + NADH(2-) + L-histidinal <=> L-histidinol(1+) + NAD(+)  (intracellular)
   Genes: PSEBR_a860

7. N-Methylhistamine:oxygen oxidoreductase (deaminating) (copper-containing), EC 1.4.3.4
   H2O + N(tele)-methylhistaminium + dioxygen <=> NH4(+) + hydrogen peroxide + 1-methylimidazole-4-acetaldehyde  (intracellular)
   Genes: PSEBR_a5290

8. N-Formimino-L-glutamate formiminohydrolase, EC 3.5.3.8
   H2O + N-formimidoyl-L-glutamate(1-) <=> formamide + L-glutamate  (intracellular)
   Genes: PSEBR_a386

9. 5-Amino-2-oxopentanoate:2-oxoglutarate aminotransferase, EC 2.6.1.9
   3-(imidazol-4-yl)-2-oxopropyl phosphate(2-) + L-glutamate <=> L-histidinol phosphate(1-) + 2-oxoglutarate  (intracellular)
   Genes: PSEBR_a1551 or PSEBR_a861

10. R04558, EC 2.4.2.-, 4.1.3.-
   H(+) + D-erythro-1-(imidazol-4-yl)glycerol 3-phosphate(2-) + 5-amino-1-(5-phospho-D-ribosyl)imidazole-4-carboxamide(2-) + L-glutamate <=> 5-[(5-phospho-1-deoxy-D-ribulos-1-ylimino)methylamino]-1-(5-phospho-D-ribosyl)imidazole-4-carboxamide + L-glutamine zwitterion  (intracellular)
   Genes: PSEBR_a1564 or PSEBR_a346 or PSEBR_a1563 or PSEBR_c2g12

11. N-(5'-Phospho-D-ribosylformimino)-5-amino-1- (5''-phospho-D-ribosyl)-4-imidazolecarboxamide ketol-isomerase, EC 5.3.1.16
   1-(5-phospho-D-ribosyl)-5-[(5-phospho-D-ribosylamino)methylideneamino]imidazole-4-carboxamide(4-) <=> 5-[(5-phospho-1-deoxy-D-ribulos-1-ylimino)methylamino]-1-(5-phospho-D-ribosyl)imidazole-4-carboxamide  (intracellular)
   Genes: PSEBR_a345

12. 5-Formiminotetrahydrofolate:L-glutamate N-formiminotransferase, EC 2.1.2.5, 4.3.1.4
   L-glutamate + 5-formimidoyltetrahydrofolate(2-) <=> N-formimidoyl-L-glutamate(1-) + (6S)-5,6,7,8-tetrahydrofolate  (intracellular)
   Genes: PSEBR_a386

13. 4,5-Dihydro-4-oxo-5-imidazolepropanoate hydro-lyase, EC 4.2.1.49
   H(+) + 4-Imidazolone-5-propanoate <=> H(+) + H2O + trans-urocanate  (intracellular)
   Genes: PSEBR_a378

14. 1-(5-phospho-D-ribosyl)-ATP:diphosphate phospho-alpha-D-ribosyl-transferase, EC 2.4.2.17
   ATP + 5-phosphoribosyl diphosphate <=> diphosphate(3-) + 1-(5-phospho-D-ribosyl)-ATP  (intracellular)
   Genes: PSEBR_a545 or PSEBR_a859

15. Phosphoribosyl-ATP pyrophosphohydrolase, EC 3.6.1.31
   H(+) + diphosphate(3-) + 1-(5-phosphoribosyl)-5'-AMP <=> 1-(5-phospho-D-ribosyl)-ATP + H2O  (intracellular)
   Genes: PSEBR_a399

16. D-erythro-1-(Imidazol-4-yl)glycerol 3-phosphate hydro-lyase, EC 4.2.1.19
   3-(imidazol-4-yl)-2-oxopropyl phosphate(2-) + H2O <=> D-erythro-1-(imidazol-4-yl)glycerol 3-phosphate(2-)  (intracellular)
   Genes: PSEBR_c2g11

17. 1-(5-phospho-D-ribosyl)-AMP 1,6-hydrolase, EC 3.5.4.19
   1-(5-phospho-D-ribosyl)-5-[(5-phospho-D-ribosylamino)methylideneamino]imidazole-4-carboxamide(4-) <=> 1-(5-phosphoribosyl)-5'-AMP + H2O  (intracellular)
   Genes: PSEBR_a400